Protein glycosylation in Elaeis guineensis

Class: Protein modification. Proteins placed by automatic annotation (unreviewed entries).

Member: alpha-1,3-mannosyl-glycoprotein 2-beta-N-acetylglucosaminyltransferase (EC 2.4.1.101). Genes: LOC105055246 (A0A6I9S8U6)
  N(4)-(alpha-D-Man-(1->3)-[alpha-D-Man-(1->3)-[alpha-D-Man-(1->6)]-alpha-D-Man-(1->6)]-beta-D-Man-(1->4)-beta-D-GlcNAc-(1->4)-beta-D-GlcNAc)-L-asparaginyl-[protein] (N-glucan mannose isomer 5A1,2) + UDP-N-acetyl-alpha-D-glucosamine = N(4)-{beta-D-GlcNAc-(1->2)-alpha-D-Man-(1->3)-[alpha-D-Man-(1->3)-[alpha-D-Man-(1->6)]-alpha-D-Man-(1->6)]-beta-D-Man-(1->4)-beta-D-GlcNAc-(1->4)-beta-D-GlcNAc}-L-asparaginyl-[protein] + UDP + H(+) [RHEA:11456]
Member: UDP-N-acetylglucosamine--dolichyl-phosphate N-acetylglucosaminephosphotransferase (EC 2.7.8.15). Genes: LOC105045355 (A0A6I9R792)
  a di-trans,poly-cis-dolichyl phosphate + UDP-N-acetyl-alpha-D-glucosamine = an N-acetyl-alpha-D-glucosaminyl-diphospho-di-trans,poly-cis-dolichol + UMP [RHEA:13289]
Member: dolichyl-phosphate beta-D-mannosyltransferase (EC 2.4.1.83). Genes: LOC105038758 (A0A6I9QQ01), LOC105051278 (A0A6I9RNX0)
  a di-trans,poly-cis-dolichyl phosphate + GDP-alpha-D-mannose = a di-trans,poly-cis-dolichyl beta-D-mannosyl phosphate + GDP [RHEA:21184]
Member: dolichyl-diphosphooligosaccharide--protein glycotransferase (EC 2.4.99.18). Genes: LOC105047433 (A0A6I9REF3), LOC105055433 (A0A6I9S991), LOC105058956 (A0A6I9SIV3)
  a di-trans,poly-cis-dolichyl diphosphooligosaccharide + L-asparaginyl-[protein] = N(4)-(oligosaccharide-(1->4)-N-acetyl-beta-D-glucosaminyl-(1->4)-N-acetyl-beta-D-glucosaminyl)-L-asparaginyl-[protein] + a di-trans,poly-cis-dolichyl diphosphate + H(+) [RHEA:22980]
Member: GDP-Man:Man2GlcNAc2-PP-dolichol alpha-1,6-mannosyltransferase (EC 2.4.1.257); GDP-Man:Man1GlcNAc2-PP-dolichol alpha-1,3-mannosyltransferase (EC 2.4.1.132). Genes: LOC105033909 (A0A6I9QE38), LOC105043944 (A0A6I9RA36)
  an alpha-D-Man-(1->3)-beta-D-Man-(1->4)-beta-D-GlcNAc-(1->4)-alpha-D-GlcNAc-diphospho-di-trans,poly-cis-dolichol + GDP-alpha-D-mannose = an alpha-D-Man-(1->3)-[alpha-D-Man-(1->6)]-beta-D-Man-(1->4)-beta-D-GlcNAc-(1->4)-alpha-D-GlcNAc-diphospho-di-trans,poly-cis-dolichol + GDP + H(+) [RHEA:29519]
  a beta-D-Man-(1->4)-beta-D-GlcNAc-(1->4)-alpha-D-GlcNAc-diphospho-di-trans,poly-cis-dolichol + GDP-alpha-D-mannose = an alpha-D-Man-(1->3)-beta-D-Man-(1->4)-beta-D-GlcNAc-(1->4)-alpha-D-GlcNAc-diphospho-di-trans,poly-cis-dolichol + GDP + H(+) [RHEA:29515]
Member: GDP-Man:Man3GlcNAc2-PP-dolichol alpha-1,2-mannosyltransferase (EC 2.4.1.131). Genes: LOC105057742 (A0A6I9S821)
  an alpha-D-Man-(1->3)-[alpha-D-Man-(1->6)]-beta-D-Man-(1->4)-beta-D-GlcNAc-(1->4)-alpha-D-GlcNAc-diphospho-di-trans,poly-cis-dolichol + 2 GDP-alpha-D-mannose = an alpha-D-Man-(1->2)-alpha-D-Man-(1->2)-alpha-D-Man-(1->3)-[alpha-D-Man-(1->6)]-beta-D-Man-(1->4)-beta-D-GlcNAc-(1->4)-alpha-D-GlcNAc-diphospho-di-trans,poly-cis-dolichol + 2 GDP + 2 H(+) [RHEA:29523]
Member: ditrans,polycis-polyprenyl diphosphate synthase [(2E,6E)-farnesyl diphosphate specific] (EC 2.5.1.87). Genes: LOC109504732 (A0A6I9QIB2)
  n isopentenyl diphosphate + (2E,6E)-farnesyl diphosphate = a di-trans,poly-cis-polyprenyl diphosphate + n diphosphate [RHEA:53008]
Other members. Genes: B3TLN4, LOC105032411 (A0A6I9Q9P1), LOC105033794 (A0A6I9QCC4), LOC105034534 (A0A6I9QEE6), LOC105036200 (A0A6I9QLH9), LOC105037034 (A0A6I9QNJ8), LOC105038644 (A0A6I9QPP1), LOC105039738 (A0A6I9QRW0), LOC105039625 (A0A6I9QS96), LOC105040018 (A0A6I9QST4), LOC105039626 (A0A6I9QTV0), LOC105040433 (A0A6I9QTX7), LOC105040617 (A0A6I9QUV5), LOC105039624 (A0A6I9QVY2), LOC105041330 (A0A6I9R1X3), LOC105041363 (A0A6I9R223), LOC105043810 (A0A6I9R3E8), LOC105043343 (A0A6I9R3T7), LOC105044225 (A0A6I9R4K5), LOC105046824 (A0A6I9RC40), LOC105047543 (A0A6I9RDI3), LOC105048183 (A0A6I9RFJ2), LOC105046440 (A0A6I9RHH1), LOC105050791 (A0A6I9RNC9), LOC105051185 (A0A6I9RPH6), LOC105048890 (A0A6I9RQC9), LOC105051880 (A0A6I9RRE7), LOC105053781 (A0A6I9RW37), LOC105054366 (A0A6I9RXK9), LOC105054486 (A0A6I9RYG7), LOC105055664 (A0A6I9S0R1), LOC105056604 (A0A6I9S3U6), LOC105054377 (A0A6I9S6C9), LOC105058821 (A0A6I9SA28), LOC105059942 (A0A6I9SD60), LOC105060931 (A0A6I9SGX1), LOC105060901 (A0A6I9SHR4), LOC105061459 (A0A6I9SIC5), LOC105061442 (A0A6I9SIN9), LOC105061165 (A0A6I9SPN8), LOC105050244 (A0A6J0PI44)
